1-deoxy-D-xylulose 5-phosphate biosynthesis in Streptomyces variegatus

Class: Metabolic intermediate biosynthesis. Proteins placed by automatic annotation (unreviewed entries).

Sub-pathway: 1-deoxy-D-xylulose 5-phosphate from D-glyceraldehyde 3-phosphate and pyruvate
Step 1 of 1: 1-deoxy-D-xylulose-5-phosphate synthase (EC 2.2.1.7). Genes: dxs (UK15_12610, A0A0M2GV73), dxs (UK15_10880, A0A0M2GVD3)
  D-glyceraldehyde 3-phosphate + pyruvate + H(+) = 1-deoxy-D-xylulose 5-phosphate + CO2 [RHEA:12605]
